Receptor: SELL
Organism: Callithrix jacchus

Ligands in cell-cell communication lists:
1. CD34: listed by ConnectomeDB2025; inferred from the human pair; PMID 7692600, 8977216
2. CFH: listed by ConnectomeDB2025; inferred from the human pair; PMID 10377245
3. ENSCJAG00000016372: listed by ConnectomeDB2025; inferred from the human pair; PMID 22814396, 9625756
4. PODXL2: listed by ConnectomeDB2025; inferred from the human pair; PMID 12889478
5. SELPLG: listed by ConnectomeDB2025; inferred from the human pair; PMID 10725346